nrp1a
Organism: Danio rerio
Protein name: Neuropilin-1a

Receptors in cell-cell communication lists:
1. nrp1a (Neuropilin-1a): listed by ConnectomeDB2025; inferred from the human pair; PMID 15695515